Photosynthesis > photophosphorylation > chlororespiration > NADH dehydrogenase-like (NDH) complex > assembly and maintenance
Brassica oleracea, MapMan bin assignment (PLAZA 5.0)

Identifier: 1.1.8.1.6
Parent bin: Photosynthesis > photophosphorylation > chlororespiration > NADH dehydrogenase-like (NDH) complex
Child terms with annotated genes: Photosynthesis > photophosphorylation > chlororespiration > NADH dehydrogenase-like (NDH) complex > assembly and maintenance > ndhA-specific mRNA splicing factor (1); Photosynthesis > photophosphorylation > chlororespiration > NADH dehydrogenase-like (NDH) complex > assembly and maintenance > assembly factor (CRR9) (2); Photosynthesis > photophosphorylation > chlororespiration > NADH dehydrogenase-like (NDH) complex > assembly and maintenance > Cpn60 chaperonin heterodimer (9); Photosynthesis > photophosphorylation > chlororespiration > NADH dehydrogenase-like (NDH) complex > assembly and maintenance > assembly factor (CRR1) (1); Photosynthesis > photophosphorylation > chlororespiration > NADH dehydrogenase-like (NDH) complex > assembly and maintenance > assembly factor (CRR3) (1); Photosynthesis > photophosphorylation > chlororespiration > NADH dehydrogenase-like (NDH) complex > assembly and maintenance > assembly factor (CRR6) (1); Photosynthesis > photophosphorylation > chlororespiration > NADH dehydrogenase-like (NDH) complex > assembly and maintenance > assembly factor (CRR7) (1); Photosynthesis > photophosphorylation > chlororespiration > NADH dehydrogenase-like (NDH) complex > assembly and maintenance > assembly factor (NDF5) (1); Photosynthesis > photophosphorylation > chlororespiration > NADH dehydrogenase-like (NDH) complex > assembly and maintenance > assembly factor (CRR41) (1); Photosynthesis > photophosphorylation > chlororespiration > NADH dehydrogenase-like (NDH) complex > assembly and maintenance > assembly factor (CRR42) (2)

Photosynthesis > photophosphorylation > chlororespiration > NADH dehydrogenase-like (NDH) complex > assembly and maintenance > ndhA-specific mRNA splicing factor (1):
BolC4t22960H

Photosynthesis > photophosphorylation > chlororespiration > NADH dehydrogenase-like (NDH) complex > assembly and maintenance > assembly factor (CRR9) (2):
- BolC1t01491H
- BolC7t45622H

Photosynthesis > photophosphorylation > chlororespiration > NADH dehydrogenase-like (NDH) complex > assembly and maintenance > Cpn60 chaperonin heterodimer (9):
BolC2t06917H, BolC3t14000H, BolC3t15516H, BolC3t16907H, BolC3t21587H, BolC4t27245H, BolC6t36807H, BolC7t42431H, BolC9t57657H

Photosynthesis > photophosphorylation > chlororespiration > NADH dehydrogenase-like (NDH) complex > assembly and maintenance > assembly factor (CRR1) (1):
- BolC3t14249H

Photosynthesis > photophosphorylation > chlororespiration > NADH dehydrogenase-like (NDH) complex > assembly and maintenance > assembly factor (CRR3) (1):
- BolC2t11054H

Photosynthesis > photophosphorylation > chlororespiration > NADH dehydrogenase-like (NDH) complex > assembly and maintenance > assembly factor (CRR6) (1):
BolC4t28783H

Photosynthesis > photophosphorylation > chlororespiration > NADH dehydrogenase-like (NDH) complex > assembly and maintenance > assembly factor (CRR7) (1):
BolC4t26571H

Photosynthesis > photophosphorylation > chlororespiration > NADH dehydrogenase-like (NDH) complex > assembly and maintenance > assembly factor (NDF5) (1):
- BolC6t36111H

Photosynthesis > photophosphorylation > chlororespiration > NADH dehydrogenase-like (NDH) complex > assembly and maintenance > assembly factor (CRR41) (1):
- BolC6t35739H

Photosynthesis > photophosphorylation > chlororespiration > NADH dehydrogenase-like (NDH) complex > assembly and maintenance > assembly factor (CRR42) (2):
BolC3t13659H, BolC2t07084H
